Organism: Afipia massiliensis. Proteins placed by automatic annotation (unreviewed entries).

Other members. Genes: efp (YH63_018060, A0A4U6BRQ1)

Pathway: polypeptide chain elongation (protein biosynthesis) in Afipia massiliensis.
